# Fatty acid biosynthesis - Luteimonas granuli
KEGG pathway lug00061
Organism: Luteimonas granuli (Prokaryotes > Bacteria > other Gammaproteobacteria > Luteimonas)
Projected from a reference pathway through KEGG orthologs, so not all of it need apply to this organism.
Only part of this genome's gene assignments is listed here.
Class: Metabolism > Lipid metabolism

[Fatty acid biosynthesis, elongation (module M00083, complete in this genome)]
Step 1: Acetyl-[acyl-carrier protein] + Malonyl-[acyl-carrier protein] => Acetoacetyl-[acp]. Acetyl-[acyl-carrier protein] + Malonyl-[acyl-carrier protein] <=> Acetoacetyl-[acp] + CO2 + Acyl-carrier protein (R04355, EC 2.3.1.179). Catalysed by 3-oxoacyl-[acyl-carrier-protein] synthase II: fabF (FPZ22_11475).
Step 2: Acetoacetyl-[acp] <=> (3R)-3-Hydroxybutanoyl-[acyl-carrier protein]. (3R)-3-Hydroxybutanoyl-[acyl-carrier protein] + NADP+ <=> Acetoacetyl-[acp] + NADPH + H+ (R04533, EC 1.1.1.100). Catalysed by 3-oxoacyl-[acyl-carrier protein] reductase: fabG (FPZ22_08090), fabG (FPZ22_11465).
Step 3: (3R)-3-Hydroxybutanoyl-[acyl-carrier protein] <=> But-2-enoyl-[acyl-carrier protein]. (3R)-3-Hydroxybutanoyl-[acyl-carrier protein] <=> But-2-enoyl-[acyl-carrier protein] + H2O (R04428, EC 4.2.1.59). Catalysed by 3-hydroxyacyl-[acyl-carrier protein] dehydratase / trans-2-decenoyl-[acyl-carrier protein] isomerase: fabA (FPZ22_08475); 3-hydroxyacyl-[acyl-carrier-protein] dehydratase: fabZ (FPZ22_01640).
Step 4: But-2-enoyl-[acyl-carrier protein] <=> Butyryl-[acp]. Reaction R04429 or R04430.
Step 5: Butyryl-[acp] + Malonyl-[acyl-carrier protein] => 3-Oxohexanoyl-[acp]. Butyryl-[acp] + Malonyl-[acyl-carrier protein] <=> 3-Oxohexanoyl-[acp] + CO2 + Acyl-carrier protein (R04952, EC 2.3.1.179). Catalysed by 3-oxoacyl-[acyl-carrier-protein] synthase II: fabF.
Step 6: 3-Oxohexanoyl-[acp] <=> (3R)-3-Hydroxyhexanoyl-[acyl-carrier protein]. (3R)-3-Hydroxyhexanoyl-[acyl-carrier protein] + NADP+ <=> 3-Oxohexanoyl-[acp] + NADPH + H+ (R04953, EC 1.1.1.100). Catalysed by 3-oxoacyl-[acyl-carrier protein] reductase: fabG.
Step 7: (3R)-3-Hydroxyhexanoyl-[acyl-carrier protein] <=> trans-Hex-2-enoyl-[acp]. (3R)-3-Hydroxyhexanoyl-[acyl-carrier protein] <=> trans-Hex-2-enoyl-[acp] + H2O (R04954, EC 4.2.1.59). Catalysed by 3-hydroxyacyl-[acyl-carrier protein] dehydratase / trans-2-decenoyl-[acyl-carrier protein] isomerase: fabA; 3-hydroxyacyl-[acyl-carrier-protein] dehydratase: fabZ.
Step 8: trans-Hex-2-enoyl-[acp] <=> Hexanoyl-[acp]. Reaction R04955 or R04956.
Step 9: Hexanoyl-[acp] + Malonyl-[acyl-carrier protein] => 3-Oxooctanoyl-[acp]. Hexanoyl-[acp] + Malonyl-[acyl-carrier protein] <=> 3-Oxooctanoyl-[acp] + CO2 + Acyl-carrier protein (R04957, EC 2.3.1.179). Catalysed by 3-oxoacyl-[acyl-carrier-protein] synthase II: fabF.
Step 10: 3-Oxooctanoyl-[acp] <=> (3R)-3-Hydroxyoctanoyl-[acyl-carrier protein]. (3R)-3-Hydroxyoctanoyl-[acyl-carrier protein] + NADP+ <=> 3-Oxooctanoyl-[acp] + NADPH + H+ (R04536, EC 1.1.1.100). Catalysed by 3-oxoacyl-[acyl-carrier protein] reductase: fabG.
Step 11: (3R)-3-Hydroxyoctanoyl-[acyl-carrier protein] <=> trans-Oct-2-enoyl-[acp]. (3R)-3-Hydroxyoctanoyl-[acyl-carrier protein] <=> trans-Oct-2-enoyl-[acp] + H2O (R04537, EC 4.2.1.59). Catalysed by 3-hydroxyacyl-[acyl-carrier protein] dehydratase / trans-2-decenoyl-[acyl-carrier protein] isomerase: fabA; 3-hydroxyacyl-[acyl-carrier-protein] dehydratase: fabZ.
Step 12: trans-Oct-2-enoyl-[acp] <=> Octanoyl-[acp]. Reaction R04958 or R04959.
Step 13: Octanoyl-[acp] + Malonyl-[acyl-carrier protein] => 3-Oxodecanoyl-[acp]. Octanoyl-[acp] + Malonyl-[acyl-carrier protein] <=> 3-Oxodecanoyl-[acp] + CO2 + Acyl-carrier protein (R04960, EC 2.3.1.179). Catalysed by 3-oxoacyl-[acyl-carrier-protein] synthase II: fabF.
Step 14: 3-Oxodecanoyl-[acp] <=> (3R)-3-Hydroxydecanoyl-[acyl-carrier protein]. (3R)-3-Hydroxydecanoyl-[acyl-carrier protein] + NADP+ <=> 3-Oxodecanoyl-[acp] + NADPH (R04534, EC 1.1.1.100). Catalysed by 3-oxoacyl-[acyl-carrier protein] reductase: fabG.
Step 15: (3R)-3-Hydroxydecanoyl-[acyl-carrier protein] <=> trans-Dec-2-enoyl-[acp]. (3R)-3-Hydroxydecanoyl-[acyl-carrier protein] <=> trans-Dec-2-enoyl-[acp] + H2O (R04535, EC 4.2.1.59). Catalysed by 3-hydroxyacyl-[acyl-carrier protein] dehydratase / trans-2-decenoyl-[acyl-carrier protein] isomerase: fabA; 3-hydroxyacyl-[acyl-carrier-protein] dehydratase: fabZ.
Step 16: trans-Dec-2-enoyl-[acp] <=> Decanoyl-[acp]. Reaction R04961 or R04962.
Step 17: Decanoyl-[acp] + Malonyl-[acyl-carrier protein] => 3-Oxododecanoyl-[acp]. Decanoyl-[acp] + Malonyl-[acyl-carrier protein] <=> 3-Oxododecanoyl-[acp] + CO2 + Acyl-carrier protein (R04963, EC 2.3.1.179). Catalysed by 3-oxoacyl-[acyl-carrier-protein] synthase II: fabF.
Step 18: 3-Oxododecanoyl-[acp] <=> (3R)-3-Hydroxydodecanoyl-[acyl-carrier protein]. (3R)-3-Hydroxydodecanoyl-[acyl-carrier protein] + NADP+ <=> 3-Oxododecanoyl-[acp] + NADPH + H+ (R04964, EC 1.1.1.100). Catalysed by 3-oxoacyl-[acyl-carrier protein] reductase: fabG.
Step 19: (3R)-3-Hydroxydodecanoyl-[acyl-carrier protein] <=> trans-Dodec-2-enoyl-[acp]. (3R)-3-Hydroxydodecanoyl-[acyl-carrier protein] <=> trans-Dodec-2-enoyl-[acp] + H2O (R04965, EC 4.2.1.59). Catalysed by 3-hydroxyacyl-[acyl-carrier protein] dehydratase / trans-2-decenoyl-[acyl-carrier protein] isomerase: fabA; 3-hydroxyacyl-[acyl-carrier-protein] dehydratase: fabZ.
Step 20: trans-Dodec-2-enoyl-[acp] <=> Dodecanoyl-[acyl-carrier protein]. Reaction R04724 or R04725.
Step 21: Dodecanoyl-[acyl-carrier protein] + Malonyl-[acyl-carrier protein] => 3-Oxotetradecanoyl-[acp]. Dodecanoyl-[acyl-carrier protein] + Malonyl-[acyl-carrier protein] <=> 3-Oxotetradecanoyl-[acp] + CO2 + Acyl-carrier protein (R04726, EC 2.3.1.179). Catalysed by 3-oxoacyl-[acyl-carrier-protein] synthase II: fabF.
Step 22: 3-Oxotetradecanoyl-[acp] <=> (3R)-3-Hydroxytetradecanoyl-[acyl-carrier protein]. (3R)-3-Hydroxytetradecanoyl-[acyl-carrier protein] + NADP+ <=> 3-Oxotetradecanoyl-[acp] + NADPH + H+ (R04566, EC 1.1.1.100). Catalysed by 3-oxoacyl-[acyl-carrier protein] reductase: fabG.
Step 23: (3R)-3-Hydroxytetradecanoyl-[acyl-carrier protein] <=> trans-Tetradec-2-enoyl-[acp]. (3R)-3-Hydroxytetradecanoyl-[acyl-carrier protein] <=> trans-Tetradec-2-enoyl-[acp] + H2O (R04568, EC 4.2.1.59). Catalysed by 3-hydroxyacyl-[acyl-carrier protein] dehydratase / trans-2-decenoyl-[acyl-carrier protein] isomerase: fabA; 3-hydroxyacyl-[acyl-carrier-protein] dehydratase: fabZ.
Step 24: trans-Tetradec-2-enoyl-[acp] <=> Tetradecanoyl-[acp]. Reaction R04966 or R04967.
Step 25: Tetradecanoyl-[acp] + Malonyl-[acyl-carrier protein] => 3-Oxohexadecanoyl-[acp]. Tetradecanoyl-[acp] + Malonyl-[acyl-carrier protein] <=> 3-Oxohexadecanoyl-[acp] + CO2 + Acyl-carrier protein (R04968, EC 2.3.1.179). Catalysed by 3-oxoacyl-[acyl-carrier-protein] synthase II: fabF.
Step 26: 3-Oxohexadecanoyl-[acp] <=> (3R)-3-Hydroxypalmitoyl-[acyl-carrier protein]. (3R)-3-Hydroxypalmitoyl-[acyl-carrier protein] + NADP+ <=> 3-Oxohexadecanoyl-[acp] + NADPH + H+ (R04543, EC 1.1.1.100). Catalysed by 3-oxoacyl-[acyl-carrier protein] reductase: fabG.
Step 27: (3R)-3-Hydroxypalmitoyl-[acyl-carrier protein] <=> trans-Hexadec-2-enoyl-[acp]. (3R)-3-Hydroxypalmitoyl-[acyl-carrier protein] <=> trans-Hexadec-2-enoyl-[acp] + H2O (R04544, EC 4.2.1.59). Catalysed by 3-hydroxyacyl-[acyl-carrier protein] dehydratase / trans-2-decenoyl-[acyl-carrier protein] isomerase: fabA; 3-hydroxyacyl-[acyl-carrier-protein] dehydratase: fabZ.
Step 28: trans-Hexadec-2-enoyl-[acp] <=> Hexadecanoyl-[acp]. Reaction R04969 or R04970.

[Further reactions]
- Acetyl-CoA <=> Malonyl-CoA. ATP + Acetyl-CoA + HCO3- <=> ADP + Orthophosphate + Malonyl-CoA (R00742, EC 6.4.1.2). Catalysed by acetyl-CoA carboxylase, biotin carboxylase subunit: accC (FPZ22_05420); acetyl-CoA carboxylase carboxyl transferase subunit beta: FPZ22_12765.
- Malonyl-CoA => Malonyl-[acyl-carrier protein]. Malonyl-CoA + Acyl-carrier protein <=> CoA + Malonyl-[acyl-carrier protein] (R01626, EC 2.3.1.39). Catalysed by [acyl-carrier-protein] S-malonyltransferase: fabD (FPZ22_11460).
- Acyl-[acyl-carrier protein] + Malonyl-[acyl-carrier protein] => 3-Oxoacyl-[acyl-carrier protein]. Acyl-[acyl-carrier protein] + Malonyl-[acyl-carrier protein] <=> 3-Oxoacyl-[acyl-carrier protein] + CO2 + Acyl-carrier protein (R02768, EC 2.3.1.179). Catalysed by 3-oxoacyl-[acyl-carrier-protein] synthase II: fabF.
- 3-Oxoacyl-[acyl-carrier protein] <=> (3R)-3-Hydroxyacyl-[acyl-carrier protein]. (3R)-3-Hydroxyacyl-[acyl-carrier protein] + NADP+ <=> 3-Oxoacyl-[acyl-carrier protein] + NADPH + H+ (R02767, EC 1.1.1.100). Catalysed by 3-oxoacyl-[acyl-carrier protein] reductase: fabG.
- (3R)-3-Hydroxyacyl-[acyl-carrier protein] <=> trans-2,3-Dehydroacyl-[acyl-carrier protein]. (3R)-3-Hydroxyacyl-[acyl-carrier protein] <=> trans-2,3-Dehydroacyl-[acyl-carrier protein] + H2O (R10208, EC 4.2.1.59). Catalysed by 3-hydroxyacyl-[acyl-carrier protein] dehydratase / trans-2-decenoyl-[acyl-carrier protein] isomerase: fabA; 3-hydroxyacyl-[acyl-carrier-protein] dehydratase: fabZ.
- Hexadecanoyl-[acp] + Malonyl-[acyl-carrier protein] => 3-Oxostearoyl-[acp]. Hexadecanoyl-[acp] + Malonyl-[acyl-carrier protein] <=> 3-Oxostearoyl-[acp] + Acyl-carrier protein + CO2 (R07762, EC 2.3.1.179). Catalysed by 3-oxoacyl-[acyl-carrier-protein] synthase II: fabF.
- 3-Oxostearoyl-[acp] <=> (3R)-3-Hydroxyoctadecanoyl-[acyl-carrier protein]. 3-Oxostearoyl-[acp] + NADPH + H+ <=> (3R)-3-Hydroxyoctadecanoyl-[acyl-carrier protein] + NADP+ (R07763, EC 1.1.1.100). Catalysed by 3-oxoacyl-[acyl-carrier protein] reductase: fabG.
- (3R)-3-Hydroxyoctadecanoyl-[acyl-carrier protein] <=> (2E)-Octadecenoyl-[acp]. (3R)-3-Hydroxyoctadecanoyl-[acyl-carrier protein] <=> (2E)-Octadecenoyl-[acp] + H2O (R07764, EC 2.3.1.-, 4.2.1.-). Catalysed by 3-hydroxyacyl-[acyl-carrier-protein] dehydratase: fabZ.
- trans-Dec-2-enoyl-[acp] <=> cis-Dec-3-enoyl-[acp] (R07639, EC 5.3.3.14). Catalysed by 3-hydroxyacyl-[acyl-carrier protein] dehydratase / trans-2-decenoyl-[acyl-carrier protein] isomerase: fabA.

[Modules complete in this genome]
- Fatty acid biosynthesis, elongation (M00083)
